A KEGG organism pathway
Organism: Paenibacillus odorifer (Prokaryotes > Bacteria > Bacilli > Paenibacillus)
Projected from a reference pathway through KEGG orthologs, so not all of it need apply to this organism.

[Reactions]
L-Leucine <=> 4-Methyl-2-oxopentanoate. L-Leucine + 2-Oxoglutarate <=> 4-Methyl-2-oxopentanoate + L-Glutamate (R01090, EC 2.6.1.42). Catalysed by branched-chain amino acid aminotransferase: PODO_24425.
4-Methyl-2-oxopentanoate + Thiamin diphosphate => 3-Methyl-1-hydroxybutyl-ThPP. 4-Methyl-2-oxopentanoate + Thiamin diphosphate <=> 3-Methyl-1-hydroxybutyl-ThPP + CO2 (R07601, EC 1.2.4.4). Catalysed by 2-oxoisovalerate dehydrogenase E1 component subunit alpha: PODO_21265; 2-oxoisovalerate dehydrogenase E1 component subunit beta: PODO_21260.
3-Methyl-1-hydroxybutyl-ThPP + Enzyme N6-(lipoyl)lysine <=> [Dihydrolipoyllysine-residue (2-methylpropanoyl)transferase] S-(3-methylbutanoyl)dihydrolipoyllysine + Thiamin diphosphate (R07602, EC 1.2.4.4). Catalysed by 2-oxoisovalerate dehydrogenase E1 component subunit alpha: PODO_21265; 2-oxoisovalerate dehydrogenase E1 component subunit beta: PODO_21260.
[Dihydrolipoyllysine-residue (2-methylpropanoyl)transferase] S-(3-methylbutanoyl)dihydrolipoyllysine => 3-Methylbutanoyl-CoA + Enzyme N6-(dihydrolipoyl)lysine. 3-Methylbutanoyl-CoA + Enzyme N6-(dihydrolipoyl)lysine <=> CoA + [Dihydrolipoyllysine-residue (2-methylpropanoyl)transferase] S-(3-methylbutanoyl)dihydrolipoyllysine (R04097, EC 2.3.1.168). Catalysed by 2-oxoisovalerate dehydrogenase E2 component (dihydrolipoyl transacylase): PODO_21255.
Enzyme N6-(dihydrolipoyl)lysine => Enzyme N6-(lipoyl)lysine. Enzyme N6-(dihydrolipoyl)lysine + NAD+ <=> Enzyme N6-(lipoyl)lysine + NADH + H+ (R07618, EC 1.8.1.4). Catalysed by dihydrolipoyl dehydrogenase: PODO_21270, PODO_16825.
L-Leucine <=> 4-Methyl-2-oxopentanoate. L-Leucine + H2O + NAD+ <=> 4-Methyl-2-oxopentanoate + Ammonia + NADH + H+ (R01088, EC 1.4.1.9). Catalysed by leucine dehydrogenase: PODO_04610.
3-Methyl-2-oxobutanoic acid + Thiamin diphosphate => 2-Methyl-1-hydroxypropyl-ThPP. 3-Methyl-2-oxobutanoic acid + Thiamin diphosphate <=> 2-Methyl-1-hydroxypropyl-ThPP + CO2 (R07599, EC 1.2.4.4). Catalysed by 2-oxoisovalerate dehydrogenase E1 component subunit alpha: PODO_21265; 2-oxoisovalerate dehydrogenase E1 component subunit beta: PODO_21260.
2-Methyl-1-hydroxypropyl-ThPP + Enzyme N6-(lipoyl)lysine <=> [Dihydrolipoyllysine-residue (2-methylpropanoyl)transferase] S-(2-methylpropanoyl)dihydrolipoyllysine + Thiamin diphosphate (R07600, EC 1.2.4.4). Catalysed by 2-oxoisovalerate dehydrogenase E1 component subunit alpha: PODO_21265; 2-oxoisovalerate dehydrogenase E1 component subunit beta: PODO_21260.
(S)-3-Methyl-2-oxopentanoic acid + Thiamin diphosphate => 2-Methyl-1-hydroxybutyl-ThPP. (S)-3-Methyl-2-oxopentanoic acid + Thiamin diphosphate <=> 2-Methyl-1-hydroxybutyl-ThPP + CO2 (R07603, EC 1.2.4.4). Catalysed by 2-oxoisovalerate dehydrogenase E1 component subunit alpha: PODO_21265; 2-oxoisovalerate dehydrogenase E1 component subunit beta: PODO_21260.
Enzyme N6-(lipoyl)lysine + 2-Methyl-1-hydroxybutyl-ThPP => [Dihydrolipoyllysine-residue (2-methylpropanoyl)transferase] S-(2-methylbutanoyl)dihydrolipoyllysine + Thiamin diphosphate. 2-Methyl-1-hydroxybutyl-ThPP + Enzyme N6-(lipoyl)lysine <=> [Dihydrolipoyllysine-residue (2-methylpropanoyl)transferase] S-(2-methylbutanoyl)dihydrolipoyllysine + Thiamin diphosphate (R07604, EC 1.2.4.4). Catalysed by 2-oxoisovalerate dehydrogenase E1 component subunit alpha: PODO_21265; 2-oxoisovalerate dehydrogenase E1 component subunit beta: PODO_21260.
[Dihydrolipoyllysine-residue (2-methylpropanoyl)transferase] S-(2-methylbutanoyl)dihydrolipoyllysine => (S)-2-Methylbutanoyl-CoA + Enzyme N6-(dihydrolipoyl)lysine. (S)-2-Methylbutanoyl-CoA + Enzyme N6-(dihydrolipoyl)lysine <=> CoA + [Dihydrolipoyllysine-residue (2-methylpropanoyl)transferase] S-(2-methylbutanoyl)dihydrolipoyllysine (R03174, EC 2.3.1.168). Catalysed by 2-oxoisovalerate dehydrogenase E2 component (dihydrolipoyl transacylase): PODO_21255.
Acetyl-CoA <=> Acetoacetyl-CoA. 2 Acetyl-CoA <=> CoA + Acetoacetyl-CoA (R00238, EC 2.3.1.9). Catalysed by acetyl-CoA C-acetyltransferase: PODO_06080.
[Dihydrolipoyllysine-residue (2-methylpropanoyl)transferase] S-(2-methylpropanoyl)dihydrolipoyllysine => 2-Methylpropanoyl-CoA + Enzyme N6-(dihydrolipoyl)lysine. 2-Methylpropanoyl-CoA + Enzyme N6-(dihydrolipoyl)lysine <=> CoA + [Dihydrolipoyllysine-residue (2-methylpropanoyl)transferase] S-(2-methylpropanoyl)dihydrolipoyllysine (R02662, EC 2.3.1.168). Catalysed by 2-oxoisovalerate dehydrogenase E2 component (dihydrolipoyl transacylase): PODO_21255.
(S)-Methylmalonate semialdehyde => Methylmalonate. (S)-Methylmalonate semialdehyde + NAD+ + H2O <=> Methylmalonate + NADH + H+ (R03869, EC 1.2.1.3). Catalysed by aldehyde dehydrogenase (NAD+): PODO_29355.
L-Valine <=> 3-Methyl-2-oxobutanoic acid. L-Valine + 2-Oxoglutarate <=> 3-Methyl-2-oxobutanoic acid + L-Glutamate (R01214, EC 2.6.1.42). Catalysed by branched-chain amino acid aminotransferase: PODO_24425.
L-Valine <=> 3-Methyl-2-oxobutanoic acid. L-Valine + H2O + NAD+ <=> 3-Methyl-2-oxobutanoic acid + Ammonia + NADH + H+ (R01434, EC 1.4.1.9). Catalysed by leucine dehydrogenase: PODO_04610.
(R)-3-Amino-2-methylpropanoate <=> 2-Methyl-3-oxopropanoate. (R)-3-Amino-2-methylpropanoate + Pyruvate <=> 2-Methyl-3-oxopropanoate + L-Alanine (R02050, EC 2.6.1.40). Catalysed by alanine-glyoxylate transaminase / (R)-3-amino-2-methylpropionate-pyruvate transaminase: PODO_02490.
2-Methyl-3-oxopropanoate => Propanoyl-CoA. 2-Methyl-3-oxopropanoate + CoA + NAD+ <=> Propanoyl-CoA + CO2 + NADH + H+ (R00922, EC 1.2.1.27). Catalysed by malonate-semialdehyde dehydrogenase (acetylating) / methylmalonate-semialdehyde dehydrogenase: PODO_01830, PODO_29210.
L-Isoleucine <=> (S)-3-Methyl-2-oxopentanoic acid. L-Isoleucine + 2-Oxoglutarate <=> (S)-3-Methyl-2-oxopentanoic acid + L-Glutamate (R02199, EC 2.6.1.42). Catalysed by branched-chain amino acid aminotransferase: PODO_24425.

Name of this pathway: Valine, leucine and isoleucine degradation - Paenibacillus odorifer
KEGG pathway pod00280
Class: Metabolism > Amino acid metabolism
